MapMan bin: Vesicle trafficking > post-Golgi trafficking > vesicle tethering > HOPS/CORVET tethering complexes > component VPS16/VCL1
Species: Brassica oleracea
Database: MapMan bin assignment (PLAZA 5.0)
Identifier: 22.3.4.9.2
Parent bin: Vesicle trafficking > post-Golgi trafficking > vesicle tethering > HOPS/CORVET tethering complexes

Genes assigned to this bin (1):
- BolC3t14864H
